One subsystem of ecMitoYeast (mitoYeast-GEM), a genome-scale metabolic model of Saccharomyces cerevisiae S288C: 374 reactions and 25 genes (part 3 of 3).

263. TAG lipase (1-18:1, 2-18:1, 3-18:1), lipid particle (No1)
   2.2584e-05 holo_prot_P38139 [cytoplasm] + pmet_r_3295 [lipid particle] -> H+ [lipid particle] + oleate [lipid particle] + diglyceride (1-18:1, 2-18:1) [lipid particle]
   Genes: LDH1 [YBR204C]

264. TAG lipase (1-18:1, 2-18:1, 3-18:1), lipid particle (No2)
   2.2584e-05 holo_prot_P36165 [cytoplasm] + pmet_r_3295 [lipid particle] -> H+ [lipid particle] + oleate [lipid particle] + diglyceride (1-18:1, 2-18:1) [lipid particle]
   Genes: TGL4 [YKR089C]

265. TAG lipase (1-18:1, 2-18:1, 3-18:1), lipid particle (No3)
   2.2584e-05 holo_prot_P40308 [cytoplasm] + pmet_r_3295 [lipid particle] -> H+ [lipid particle] + oleate [lipid particle] + diglyceride (1-18:1, 2-18:1) [lipid particle]
   Genes: TGL3 [YMR313C]

266. TAG lipase (1-18:1, 2-18:1, 3-18:1), lipid particle (No4)
   2.2584e-05 holo_prot_Q12043 [cytoplasm] + pmet_r_3295 [lipid particle] -> H+ [lipid particle] + oleate [lipid particle] + diglyceride (1-18:1, 2-18:1) [lipid particle]
   Genes: TGL5 [YOR081C]

267. PC phospholipase A2 (1-16:0, 2-16:1), lipid particle (No1)
   H2O [lipid particle] + phosphatidylcholine (1-16:0, 2-16:1) [lipid particle] + 2.2584e-05 holo_prot_P36165 [cytoplasm] -> H+ [lipid particle] + palmitoleate [lipid particle] + 1-acylglycerophosphocholine (16:0) [lipid particle]
   Genes: TGL4 [YKR089C]

268. PC phospholipase A2 (1-16:1, 2-16:1), lipid particle (No1)
   H2O [lipid particle] + phosphatidylcholine (1-16:1, 2-16:1) [lipid particle] + 2.2584e-05 holo_prot_P36165 [cytoplasm] -> H+ [lipid particle] + palmitoleate [lipid particle] + 1-acylglycerophosphocholine (16:1) [lipid particle]
   Genes: TGL4 [YKR089C]

269. PC phospholipase A2 (1-18:0, 2-16:1), lipid particle (No1)
   H2O [lipid particle] + phosphatidylcholine (1-18:0, 2-16:1) [lipid particle] + 2.2584e-05 holo_prot_P36165 [cytoplasm] -> H+ [lipid particle] + palmitoleate [lipid particle] + 1-acylglycerophosphocholine (18:0) [lipid particle]
   Genes: TGL4 [YKR089C]

270. PC phospholipase A2 (1-18:1, 2-16:1), lipid particle (No1)
   H2O [lipid particle] + phosphatidylcholine (1-18:1, 2-16:1) [lipid particle] + 2.2584e-05 holo_prot_P36165 [cytoplasm] -> H+ [lipid particle] + palmitoleate [lipid particle] + 1-acylglycerophosphocholine (18:1) [lipid particle]
   Genes: TGL4 [YKR089C]

271. PC phospholipase A2 (1-16:0, 2-18:1), lipid particle (No1)
   H2O [lipid particle] + phosphatidylcholine (1-16:0, 2-18:1) [lipid particle] + 2.2584e-05 holo_prot_P36165 [cytoplasm] -> H+ [lipid particle] + oleate [lipid particle] + 1-acylglycerophosphocholine (16:0) [lipid particle]
   Genes: TGL4 [YKR089C]

272. PC phospholipase A2 (1-16:1, 2-18:1), lipid particle (No1)
   H2O [lipid particle] + phosphatidylcholine (1-16:1, 2-18:1) [lipid particle] + 2.2584e-05 holo_prot_P36165 [cytoplasm] -> H+ [lipid particle] + oleate [lipid particle] + 1-acylglycerophosphocholine (16:1) [lipid particle]
   Genes: TGL4 [YKR089C]

273. PC phospholipase A2 (1-18:0, 2-18:1), lipid particle (No1)
   H2O [lipid particle] + phosphatidylcholine (1-18:0, 2-18:1) [lipid particle] + 2.2584e-05 holo_prot_P36165 [cytoplasm] -> H+ [lipid particle] + oleate [lipid particle] + 1-acylglycerophosphocholine (18:0) [lipid particle]
   Genes: TGL4 [YKR089C]

274. PC phospholipase A2 (1-18:1, 2-18:1), lipid particle (No1)
   H2O [lipid particle] + phosphatidylcholine (1-18:1, 2-18:1) [lipid particle] + 2.2584e-05 holo_prot_P36165 [cytoplasm] -> H+ [lipid particle] + oleate [lipid particle] + 1-acylglycerophosphocholine (18:1) [lipid particle]
   Genes: TGL4 [YKR089C]

275. PE phospholipase A2 (1-16:0, 2-16:1), lipid particle (No1)
   H2O [lipid particle] + phosphatidylethanolamine (1-16:0, 2-16:1) [lipid particle] + 2.2584e-05 holo_prot_P36165 [cytoplasm] -> H+ [lipid particle] + palmitoleate [lipid particle] + 1-acylglycerophosphoethanolamine (16:0) [lipid particle]
   Genes: TGL4 [YKR089C]

276. PE phospholipase A2 (1-16:1, 2-16:1), lipid particle (No1)
   H2O [lipid particle] + phosphatidylethanolamine (1-16:1, 2-16:1) [lipid particle] + 2.2584e-05 holo_prot_P36165 [cytoplasm] -> H+ [lipid particle] + palmitoleate [lipid particle] + 1-acylglycerophosphoethanolamine (16:1) [lipid particle]
   Genes: TGL4 [YKR089C]

277. PE phospholipase A2 (1-18:0, 2-16:1), lipid particle (No1)
   H2O [lipid particle] + phosphatidylethanolamine (1-18:0, 2-16:1) [lipid particle] + 2.2584e-05 holo_prot_P36165 [cytoplasm] -> H+ [lipid particle] + palmitoleate [lipid particle] + 1-acylglycerophosphoethanolamine (18:0) [lipid particle]
   Genes: TGL4 [YKR089C]

278. PE phospholipase A2 (1-18:1, 2-16:1), lipid particle (No1)
   H2O [lipid particle] + phosphatidylethanolamine (1-18:1, 2-16:1) [lipid particle] + 2.2584e-05 holo_prot_P36165 [cytoplasm] -> H+ [lipid particle] + palmitoleate [lipid particle] + 1-acylglycerophosphoethanolamine (18:1) [lipid particle]
   Genes: TGL4 [YKR089C]

279. PE phospholipase A2 (1-16:0, 2-18:1), lipid particle (No1)
   H2O [lipid particle] + phosphatidylethanolamine (1-16:0, 2-18:1) [lipid particle] + 2.2584e-05 holo_prot_P36165 [cytoplasm] -> H+ [lipid particle] + oleate [lipid particle] + 1-acylglycerophosphoethanolamine (16:0) [lipid particle]
   Genes: TGL4 [YKR089C]

280. PE phospholipase A2 (1-16:1, 2-18:1), lipid particle (No1)
   H2O [lipid particle] + phosphatidylethanolamine (1-16:1, 2-18:1) [lipid particle] + 2.2584e-05 holo_prot_P36165 [cytoplasm] -> H+ [lipid particle] + oleate [lipid particle] + 1-acylglycerophosphoethanolamine (16:1) [lipid particle]
   Genes: TGL4 [YKR089C]

281. PE phospholipase A2 (1-18:0, 2-18:1), lipid particle (No1)
   H2O [lipid particle] + phosphatidylethanolamine (1-18:0, 2-18:1) [lipid particle] + 2.2584e-05 holo_prot_P36165 [cytoplasm] -> H+ [lipid particle] + oleate [lipid particle] + 1-acylglycerophosphoethanolamine (18:0) [lipid particle]
   Genes: TGL4 [YKR089C]

282. PE phospholipase A2 (1-18:1, 2-18:1), lipid particle (No1)
   H2O [lipid particle] + phosphatidylethanolamine (1-18:1, 2-18:1) [lipid particle] + 2.2584e-05 holo_prot_P36165 [cytoplasm] -> H+ [lipid particle] + oleate [lipid particle] + 1-acylglycerophosphoethanolamine (18:1) [lipid particle]
   Genes: TGL4 [YKR089C]

283. acyl-CoA:sterol acyltransferase (oleoyl-CoA:episterol), ER membrane (No1)
   oleoyl-CoA [endoplasmic reticulum membrane] + episterol [endoplasmic reticulum membrane] + 2.69e-08 holo_prot_P25628 [cytoplasm] -> CoA [endoplasmic reticulum membrane] + episteryl oleate [endoplasmic reticulum membrane]
   Genes: ARE1 [YCR048W]

284. acyl-CoA:sterol acyltransferase (oleoyl-CoA:episterol), ER membrane (reversible) (No1)
   CoA [endoplasmic reticulum membrane] + episteryl oleate [endoplasmic reticulum membrane] + 2.69e-08 holo_prot_P25628 [cytoplasm] -> oleoyl-CoA [endoplasmic reticulum membrane] + episterol [endoplasmic reticulum membrane]
   Genes: ARE1 [YCR048W]

285. acyl-CoA:sterol acyltransferase (oleoyl-CoA:ergosterol), ER membrane (arm)
   oleoyl-CoA + ergosterol -> pmet_r_0127  (endoplasmic reticulum membrane)
   Genes: ARE1 [YCR048W] or ARE2 [YNR019W]

286. acyl-CoA:sterol acyltransferase (oleoyl-CoA:ergosterol), ER membrane (No1)
   2.69e-08 holo_prot_P25628 [cytoplasm] + pmet_r_0127 [endoplasmic reticulum membrane] -> CoA [endoplasmic reticulum membrane] + ergosteryl oleate [endoplasmic reticulum membrane]
   Genes: ARE1 [YCR048W]

287. acyl-CoA:sterol acyltransferase (oleoyl-CoA:ergosterol), ER membrane (reversible) (arm)
   CoA + ergosteryl oleate -> pmet_r_0127_REV  (endoplasmic reticulum membrane)
   Genes: ARE1 [YCR048W] or ARE2 [YNR019W]

288. acyl-CoA:sterol acyltransferase (oleoyl-CoA:ergosterol), ER membrane (reversible) (No1)
   2.69e-08 holo_prot_P25628 [cytoplasm] + pmet_r_0127_REV [endoplasmic reticulum membrane] -> oleoyl-CoA [endoplasmic reticulum membrane] + ergosterol [endoplasmic reticulum membrane]
   Genes: ARE1 [YCR048W]

289. acyl-CoA:sterol acyltransferase (oleoyl-CoA:fecosterol), ER membrane (No1)
   oleoyl-CoA [endoplasmic reticulum membrane] + fecosterol [endoplasmic reticulum membrane] + 2.69e-08 holo_prot_P25628 [cytoplasm] -> CoA [endoplasmic reticulum membrane] + fecosteryl oleate [endoplasmic reticulum membrane]
   Genes: ARE1 [YCR048W]

290. acyl-CoA:sterol acyltransferase (oleoyl-CoA:fecosterol), ER membrane (reversible) (No1)
   CoA [endoplasmic reticulum membrane] + fecosteryl oleate [endoplasmic reticulum membrane] + 2.69e-08 holo_prot_P25628 [cytoplasm] -> oleoyl-CoA [endoplasmic reticulum membrane] + fecosterol [endoplasmic reticulum membrane]
   Genes: ARE1 [YCR048W]

291. acyl-CoA:sterol acyltransferase (oleoyl-CoA:lanosterol), ER membrane (No1)
   oleoyl-CoA [endoplasmic reticulum membrane] + lanosterol [endoplasmic reticulum membrane] + 2.69e-08 holo_prot_P25628 [cytoplasm] -> CoA [endoplasmic reticulum membrane] + lanosteryl oleate [endoplasmic reticulum membrane]
   Genes: ARE1 [YCR048W]

292. acyl-CoA:sterol acyltransferase (oleoyl-CoA:lanosterol), ER membrane (reversible) (No1)
   CoA [endoplasmic reticulum membrane] + lanosteryl oleate [endoplasmic reticulum membrane] + 2.69e-08 holo_prot_P25628 [cytoplasm] -> oleoyl-CoA [endoplasmic reticulum membrane] + lanosterol [endoplasmic reticulum membrane]
   Genes: ARE1 [YCR048W]

293. acyl-CoA:sterol acyltransferase (oleoyl-CoA:zymosterol), ER membrane (No1)
   oleoyl-CoA [endoplasmic reticulum membrane] + zymosterol [endoplasmic reticulum membrane] + 2.69e-08 holo_prot_P25628 [cytoplasm] -> CoA [endoplasmic reticulum membrane] + zymosteryl oleate [endoplasmic reticulum membrane]
   Genes: ARE1 [YCR048W]

294. acyl-CoA:sterol acyltransferase (oleoyl-CoA:zymosterol), ER membrane (reversible) (No1)
   CoA [endoplasmic reticulum membrane] + zymosteryl oleate [endoplasmic reticulum membrane] + 2.69e-08 holo_prot_P25628 [cytoplasm] -> oleoyl-CoA [endoplasmic reticulum membrane] + zymosterol [endoplasmic reticulum membrane]
   Genes: ARE1 [YCR048W]

295. diacylglycerol acyltransferase (1-16:0, 2-16:1, 3-18:1), ER membrane (arm)
   oleoyl-CoA + diglyceride (1-16:0, 2-16:1) -> pmet_r_2392  (endoplasmic reticulum membrane)
   Genes: ARE1 [YCR048W] or ARE2 [YNR019W] or DGA1 [YOR245C]

296. diacylglycerol acyltransferase (1-16:0, 2-16:1, 3-18:1), ER membrane (No1)
   2.69e-08 holo_prot_P25628 [cytoplasm] + pmet_r_2392 [endoplasmic reticulum membrane] -> CoA [endoplasmic reticulum membrane] + triglyceride (1-16:0, 2-16:1, 3-18:1) [endoplasmic reticulum membrane]
   Genes: ARE1 [YCR048W]

297. diacylglycerol acyltransferase (1-16:0, 2-16:1, 3-18:1), ER membrane (No2)
   2.69e-08 holo_prot_P53629 [cytoplasm] + pmet_r_2392 [endoplasmic reticulum membrane] -> CoA [endoplasmic reticulum membrane] + triglyceride (1-16:0, 2-16:1, 3-18:1) [endoplasmic reticulum membrane]
   Genes: ARE2 [YNR019W]

298. diacylglycerol acyltransferase (1-16:0, 2-16:1, 3-18:1), ER membrane (No3)
   0.00030193 holo_prot_Q08650 [cytoplasm] + pmet_r_2392 [endoplasmic reticulum membrane] -> CoA [endoplasmic reticulum membrane] + triglyceride (1-16:0, 2-16:1, 3-18:1) [endoplasmic reticulum membrane]
   Genes: DGA1 [YOR245C]

299. diacylglycerol acyltransferase (1-16:0, 2-18:1, 3-18:1), ER membrane (arm)
   oleoyl-CoA + diglyceride (1-16:0, 2-18:1) -> pmet_r_2393  (endoplasmic reticulum membrane)
   Genes: ARE1 [YCR048W] or ARE2 [YNR019W] or DGA1 [YOR245C]

300. diacylglycerol acyltransferase (1-16:0, 2-18:1, 3-18:1), ER membrane (No1)
   2.69e-08 holo_prot_P25628 [cytoplasm] + pmet_r_2393 [endoplasmic reticulum membrane] -> CoA [endoplasmic reticulum membrane] + triglyceride (1-16:0, 2-18:1, 3-18:1) [endoplasmic reticulum membrane]
   Genes: ARE1 [YCR048W]

301. diacylglycerol acyltransferase (1-16:0, 2-18:1, 3-18:1), ER membrane (No2)
   2.69e-08 holo_prot_P53629 [cytoplasm] + pmet_r_2393 [endoplasmic reticulum membrane] -> CoA [endoplasmic reticulum membrane] + triglyceride (1-16:0, 2-18:1, 3-18:1) [endoplasmic reticulum membrane]
   Genes: ARE2 [YNR019W]

302. diacylglycerol acyltransferase (1-16:0, 2-18:1, 3-18:1), ER membrane (No3)
   0.00030193 holo_prot_Q08650 [cytoplasm] + pmet_r_2393 [endoplasmic reticulum membrane] -> CoA [endoplasmic reticulum membrane] + triglyceride (1-16:0, 2-18:1, 3-18:1) [endoplasmic reticulum membrane]
   Genes: DGA1 [YOR245C]

303. diacylglycerol acyltransferase (1-16:1, 2-16:1, 3-18:1), ER membrane (arm)
   oleoyl-CoA + diglyceride (1-16:1, 2-16:1) -> pmet_r_2394  (endoplasmic reticulum membrane)
   Genes: ARE1 [YCR048W] or ARE2 [YNR019W] or DGA1 [YOR245C]

304. diacylglycerol acyltransferase (1-16:1, 2-16:1, 3-18:1), ER membrane (No1)
   2.69e-08 holo_prot_P25628 [cytoplasm] + pmet_r_2394 [endoplasmic reticulum membrane] -> CoA [endoplasmic reticulum membrane] + triglyceride (1-16:1, 2-16:1, 3-18:1) [endoplasmic reticulum membrane]
   Genes: ARE1 [YCR048W]

305. diacylglycerol acyltransferase (1-16:1, 2-16:1, 3-18:1), ER membrane (No2)
   2.69e-08 holo_prot_P53629 [cytoplasm] + pmet_r_2394 [endoplasmic reticulum membrane] -> CoA [endoplasmic reticulum membrane] + triglyceride (1-16:1, 2-16:1, 3-18:1) [endoplasmic reticulum membrane]
   Genes: ARE2 [YNR019W]

306. diacylglycerol acyltransferase (1-16:1, 2-16:1, 3-18:1), ER membrane (No3)
   0.00030193 holo_prot_Q08650 [cytoplasm] + pmet_r_2394 [endoplasmic reticulum membrane] -> CoA [endoplasmic reticulum membrane] + triglyceride (1-16:1, 2-16:1, 3-18:1) [endoplasmic reticulum membrane]
   Genes: DGA1 [YOR245C]

307. diacylglycerol acyltransferase (1-16:1, 2-18:1, 3-18:1), ER membrane (arm)
   oleoyl-CoA + diglyceride (1-16:1, 2-18:1) -> pmet_r_2395  (endoplasmic reticulum membrane)
   Genes: ARE1 [YCR048W] or ARE2 [YNR019W] or DGA1 [YOR245C]

308. diacylglycerol acyltransferase (1-16:1, 2-18:1, 3-18:1), ER membrane (No1)
   2.69e-08 holo_prot_P25628 [cytoplasm] + pmet_r_2395 [endoplasmic reticulum membrane] -> CoA [endoplasmic reticulum membrane] + triglyceride (1-16:1, 2-18:1, 3-18:1) [endoplasmic reticulum membrane]
   Genes: ARE1 [YCR048W]

309. diacylglycerol acyltransferase (1-16:1, 2-18:1, 3-18:1), ER membrane (No2)
   2.69e-08 holo_prot_P53629 [cytoplasm] + pmet_r_2395 [endoplasmic reticulum membrane] -> CoA [endoplasmic reticulum membrane] + triglyceride (1-16:1, 2-18:1, 3-18:1) [endoplasmic reticulum membrane]
   Genes: ARE2 [YNR019W]

310. diacylglycerol acyltransferase (1-16:1, 2-18:1, 3-18:1), ER membrane (No3)
   0.00030193 holo_prot_Q08650 [cytoplasm] + pmet_r_2395 [endoplasmic reticulum membrane] -> CoA [endoplasmic reticulum membrane] + triglyceride (1-16:1, 2-18:1, 3-18:1) [endoplasmic reticulum membrane]
   Genes: DGA1 [YOR245C]

311. diacylglycerol acyltransferase (1-18:0, 2-16:1, 3-18:1), ER membrane (arm)
   oleoyl-CoA + diglyceride (1-18:0, 2-16:1) -> pmet_r_2396  (endoplasmic reticulum membrane)
   Genes: ARE1 [YCR048W] or ARE2 [YNR019W] or DGA1 [YOR245C]

312. diacylglycerol acyltransferase (1-18:0, 2-16:1, 3-18:1), ER membrane (No1)
   2.69e-08 holo_prot_P25628 [cytoplasm] + pmet_r_2396 [endoplasmic reticulum membrane] -> CoA [endoplasmic reticulum membrane] + triglyceride (1-18:0, 2-16:1, 3-18:1) [endoplasmic reticulum membrane]
   Genes: ARE1 [YCR048W]

313. diacylglycerol acyltransferase (1-18:0, 2-16:1, 3-18:1), ER membrane (No2)
   2.69e-08 holo_prot_P53629 [cytoplasm] + pmet_r_2396 [endoplasmic reticulum membrane] -> CoA [endoplasmic reticulum membrane] + triglyceride (1-18:0, 2-16:1, 3-18:1) [endoplasmic reticulum membrane]
   Genes: ARE2 [YNR019W]

314. diacylglycerol acyltransferase (1-18:0, 2-16:1, 3-18:1), ER membrane (No3)
   0.00030193 holo_prot_Q08650 [cytoplasm] + pmet_r_2396 [endoplasmic reticulum membrane] -> CoA [endoplasmic reticulum membrane] + triglyceride (1-18:0, 2-16:1, 3-18:1) [endoplasmic reticulum membrane]
   Genes: DGA1 [YOR245C]

315. diacylglycerol acyltransferase (1-18:0, 2-18:1, 3-18:1), ER membrane (arm)
   oleoyl-CoA + diglyceride (1-18:0, 2-18:1) -> pmet_r_2397  (endoplasmic reticulum membrane)
   Genes: ARE1 [YCR048W] or ARE2 [YNR019W] or DGA1 [YOR245C]

316. diacylglycerol acyltransferase (1-18:0, 2-18:1, 3-18:1), ER membrane (No1)
   2.69e-08 holo_prot_P25628 [cytoplasm] + pmet_r_2397 [endoplasmic reticulum membrane] -> CoA [endoplasmic reticulum membrane] + triglyceride (1-18:0, 2-18:1, 3-18:1) [endoplasmic reticulum membrane]
   Genes: ARE1 [YCR048W]

317. diacylglycerol acyltransferase (1-18:0, 2-18:1, 3-18:1), ER membrane (No2)
   2.69e-08 holo_prot_P53629 [cytoplasm] + pmet_r_2397 [endoplasmic reticulum membrane] -> CoA [endoplasmic reticulum membrane] + triglyceride (1-18:0, 2-18:1, 3-18:1) [endoplasmic reticulum membrane]
   Genes: ARE2 [YNR019W]

318. diacylglycerol acyltransferase (1-18:0, 2-18:1, 3-18:1), ER membrane (No3)
   0.00030193 holo_prot_Q08650 [cytoplasm] + pmet_r_2397 [endoplasmic reticulum membrane] -> CoA [endoplasmic reticulum membrane] + triglyceride (1-18:0, 2-18:1, 3-18:1) [endoplasmic reticulum membrane]
   Genes: DGA1 [YOR245C]

319. diacylglycerol acyltransferase (1-18:1, 2-16:1, 3-18:1), ER membrane (arm)
   oleoyl-CoA + diglyceride (1-18:1, 2-16:1) -> pmet_r_2398  (endoplasmic reticulum membrane)
   Genes: ARE1 [YCR048W] or ARE2 [YNR019W] or DGA1 [YOR245C]

320. diacylglycerol acyltransferase (1-18:1, 2-16:1, 3-18:1), ER membrane (No1)
   2.69e-08 holo_prot_P25628 [cytoplasm] + pmet_r_2398 [endoplasmic reticulum membrane] -> CoA [endoplasmic reticulum membrane] + triglyceride (1-18:1, 2-16:1, 3-18:1) [endoplasmic reticulum membrane]
   Genes: ARE1 [YCR048W]

321. diacylglycerol acyltransferase (1-18:1, 2-16:1, 3-18:1), ER membrane (No2)
   2.69e-08 holo_prot_P53629 [cytoplasm] + pmet_r_2398 [endoplasmic reticulum membrane] -> CoA [endoplasmic reticulum membrane] + triglyceride (1-18:1, 2-16:1, 3-18:1) [endoplasmic reticulum membrane]
   Genes: ARE2 [YNR019W]

322. diacylglycerol acyltransferase (1-18:1, 2-16:1, 3-18:1), ER membrane (No3)
   0.00030193 holo_prot_Q08650 [cytoplasm] + pmet_r_2398 [endoplasmic reticulum membrane] -> CoA [endoplasmic reticulum membrane] + triglyceride (1-18:1, 2-16:1, 3-18:1) [endoplasmic reticulum membrane]
   Genes: DGA1 [YOR245C]

323. diacylglycerol acyltransferase (1-18:1, 2-18:1, 3-18:1), ER membrane (arm)
   oleoyl-CoA + diglyceride (1-18:1, 2-18:1) -> pmet_r_2399  (endoplasmic reticulum membrane)
   Genes: ARE1 [YCR048W] or ARE2 [YNR019W] or DGA1 [YOR245C]

324. diacylglycerol acyltransferase (1-18:1, 2-18:1, 3-18:1), ER membrane (No1)
   2.69e-08 holo_prot_P25628 [cytoplasm] + pmet_r_2399 [endoplasmic reticulum membrane] -> CoA [endoplasmic reticulum membrane] + triglyceride (1-18:1, 2-18:1, 3-18:1) [endoplasmic reticulum membrane]
   Genes: ARE1 [YCR048W]

325. diacylglycerol acyltransferase (1-18:1, 2-18:1, 3-18:1), ER membrane (No2)
   2.69e-08 holo_prot_P53629 [cytoplasm] + pmet_r_2399 [endoplasmic reticulum membrane] -> CoA [endoplasmic reticulum membrane] + triglyceride (1-18:1, 2-18:1, 3-18:1) [endoplasmic reticulum membrane]
   Genes: ARE2 [YNR019W]

326. diacylglycerol acyltransferase (1-18:1, 2-18:1, 3-18:1), ER membrane (No3)
   0.00030193 holo_prot_Q08650 [cytoplasm] + pmet_r_2399 [endoplasmic reticulum membrane] -> CoA [endoplasmic reticulum membrane] + triglyceride (1-18:1, 2-18:1, 3-18:1) [endoplasmic reticulum membrane]
   Genes: DGA1 [YOR245C]

327. acyl-CoA:sterol acyltransferase (palmitoleoyl-CoA:zymosterol), ER membrane (No1)
   palmitoleoyl-CoA(4-) [endoplasmic reticulum membrane] + zymosterol [endoplasmic reticulum membrane] + 2.69e-08 holo_prot_P25628 [cytoplasm] -> CoA [endoplasmic reticulum membrane] + zymosteryl palmitoleate [endoplasmic reticulum membrane]
   Genes: ARE1 [YCR048W]

328. acyl-CoA:sterol acyltransferase (palmitoleoyl-CoA:zymosterol), ER membrane (reversible) (No1)
   CoA [endoplasmic reticulum membrane] + zymosteryl palmitoleate [endoplasmic reticulum membrane] + 2.69e-08 holo_prot_P25628 [cytoplasm] -> palmitoleoyl-CoA(4-) [endoplasmic reticulum membrane] + zymosterol [endoplasmic reticulum membrane]
   Genes: ARE1 [YCR048W]

329. acyl-CoA:sterol acyltransferase (palmitoleoyl-CoA:episterol), ER membrane (No1)
   palmitoleoyl-CoA(4-) [endoplasmic reticulum membrane] + episterol [endoplasmic reticulum membrane] + 2.69e-08 holo_prot_P25628 [cytoplasm] -> CoA [endoplasmic reticulum membrane] + episteryl palmitoleate [endoplasmic reticulum membrane]
   Genes: ARE1 [YCR048W]

330. acyl-CoA:sterol acyltransferase (palmitoleoyl-CoA:episterol), ER membrane (reversible) (No1)
   CoA [endoplasmic reticulum membrane] + episteryl palmitoleate [endoplasmic reticulum membrane] + 2.69e-08 holo_prot_P25628 [cytoplasm] -> palmitoleoyl-CoA(4-) [endoplasmic reticulum membrane] + episterol [endoplasmic reticulum membrane]
   Genes: ARE1 [YCR048W]

331. acyl-CoA:sterol acyltransferase (palmitoleoyl-CoA:ergosterol), ER membrane (arm)
   palmitoleoyl-CoA(4-) + ergosterol -> pmet_r_0132  (endoplasmic reticulum membrane)
   Genes: ARE1 [YCR048W] or ARE2 [YNR019W]

332. acyl-CoA:sterol acyltransferase (palmitoleoyl-CoA:ergosterol), ER membrane (No1)
   2.69e-08 holo_prot_P25628 [cytoplasm] + pmet_r_0132 [endoplasmic reticulum membrane] -> CoA [endoplasmic reticulum membrane] + ergosteryl palmitoleate [endoplasmic reticulum membrane]
   Genes: ARE1 [YCR048W]

333. acyl-CoA:sterol acyltransferase (palmitoleoyl-CoA:ergosterol), ER membrane (reversible) (arm)
   CoA + ergosteryl palmitoleate -> pmet_r_0132_REV  (endoplasmic reticulum membrane)
   Genes: ARE1 [YCR048W] or ARE2 [YNR019W]

334. acyl-CoA:sterol acyltransferase (palmitoleoyl-CoA:ergosterol), ER membrane (reversible) (No1)
   2.69e-08 holo_prot_P25628 [cytoplasm] + pmet_r_0132_REV [endoplasmic reticulum membrane] -> palmitoleoyl-CoA(4-) [endoplasmic reticulum membrane] + ergosterol [endoplasmic reticulum membrane]
   Genes: ARE1 [YCR048W]

335. acyl-CoA:sterol acyltransferase (palmitoleoyl-CoA:fecosterol), ER membrane (No1)
   palmitoleoyl-CoA(4-) [endoplasmic reticulum membrane] + fecosterol [endoplasmic reticulum membrane] + 2.69e-08 holo_prot_P25628 [cytoplasm] -> CoA [endoplasmic reticulum membrane] + fecosteryl palmitoleate [endoplasmic reticulum membrane]
   Genes: ARE1 [YCR048W]

336. acyl-CoA:sterol acyltransferase (palmitoleoyl-CoA:fecosterol), ER membrane (reversible) (No1)
   CoA [endoplasmic reticulum membrane] + fecosteryl palmitoleate [endoplasmic reticulum membrane] + 2.69e-08 holo_prot_P25628 [cytoplasm] -> palmitoleoyl-CoA(4-) [endoplasmic reticulum membrane] + fecosterol [endoplasmic reticulum membrane]
   Genes: ARE1 [YCR048W]

337. acyl-CoA:sterol acyltransferase (palmitoleoyl-CoA:lanosterol), ER membrane (No1)
   palmitoleoyl-CoA(4-) [endoplasmic reticulum membrane] + lanosterol [endoplasmic reticulum membrane] + 2.69e-08 holo_prot_P25628 [cytoplasm] -> CoA [endoplasmic reticulum membrane] + lanosteryl palmitoleate [endoplasmic reticulum membrane]
   Genes: ARE1 [YCR048W]

338. acyl-CoA:sterol acyltransferase (palmitoleoyl-CoA:lanosterol), ER membrane (reversible) (No1)
   CoA [endoplasmic reticulum membrane] + lanosteryl palmitoleate [endoplasmic reticulum membrane] + 2.69e-08 holo_prot_P25628 [cytoplasm] -> palmitoleoyl-CoA(4-) [endoplasmic reticulum membrane] + lanosterol [endoplasmic reticulum membrane]
   Genes: ARE1 [YCR048W]

339. diacylglycerol acyltransferase (1-16:0, 2-16:1, 3-16:1), ER membrane (arm)
   palmitoleoyl-CoA(4-) + diglyceride (1-16:0, 2-16:1) -> pmet_r_2376  (endoplasmic reticulum membrane)
   Genes: ARE1 [YCR048W] or ARE2 [YNR019W] or DGA1 [YOR245C]

340. diacylglycerol acyltransferase (1-16:0, 2-16:1, 3-16:1), ER membrane (No1)
   2.69e-08 holo_prot_P25628 [cytoplasm] + pmet_r_2376 [endoplasmic reticulum membrane] -> CoA [endoplasmic reticulum membrane] + triglyceride (1-16:0, 2-16:1, 3-16:1) [endoplasmic reticulum membrane]
   Genes: ARE1 [YCR048W]

341. diacylglycerol acyltransferase (1-16:0, 2-16:1, 3-16:1), ER membrane (No2)
   2.69e-08 holo_prot_P53629 [cytoplasm] + pmet_r_2376 [endoplasmic reticulum membrane] -> CoA [endoplasmic reticulum membrane] + triglyceride (1-16:0, 2-16:1, 3-16:1) [endoplasmic reticulum membrane]
   Genes: ARE2 [YNR019W]

342. diacylglycerol acyltransferase (1-16:0, 2-16:1, 3-16:1), ER membrane (No3)
   0.00030193 holo_prot_Q08650 [cytoplasm] + pmet_r_2376 [endoplasmic reticulum membrane] -> CoA [endoplasmic reticulum membrane] + triglyceride (1-16:0, 2-16:1, 3-16:1) [endoplasmic reticulum membrane]
   Genes: DGA1 [YOR245C]

343. diacylglycerol acyltransferase (1-16:0, 2-18:1, 3-16:1), ER membrane (arm)
   palmitoleoyl-CoA(4-) + diglyceride (1-16:0, 2-18:1) -> pmet_r_2377  (endoplasmic reticulum membrane)
   Genes: ARE1 [YCR048W] or ARE2 [YNR019W] or DGA1 [YOR245C]

344. diacylglycerol acyltransferase (1-16:0, 2-18:1, 3-16:1), ER membrane (No1)
   2.69e-08 holo_prot_P25628 [cytoplasm] + pmet_r_2377 [endoplasmic reticulum membrane] -> CoA [endoplasmic reticulum membrane] + triglyceride (1-16:0, 2-18:1, 3-16:1) [endoplasmic reticulum membrane]
   Genes: ARE1 [YCR048W]

345. diacylglycerol acyltransferase (1-16:0, 2-18:1, 3-16:1), ER membrane (No2)
   2.69e-08 holo_prot_P53629 [cytoplasm] + pmet_r_2377 [endoplasmic reticulum membrane] -> CoA [endoplasmic reticulum membrane] + triglyceride (1-16:0, 2-18:1, 3-16:1) [endoplasmic reticulum membrane]
   Genes: ARE2 [YNR019W]

346. diacylglycerol acyltransferase (1-16:0, 2-18:1, 3-16:1), ER membrane (No3)
   0.00030193 holo_prot_Q08650 [cytoplasm] + pmet_r_2377 [endoplasmic reticulum membrane] -> CoA [endoplasmic reticulum membrane] + triglyceride (1-16:0, 2-18:1, 3-16:1) [endoplasmic reticulum membrane]
   Genes: DGA1 [YOR245C]

347. diacylglycerol acyltransferase (1-16:1, 2-16:1, 3-16:1), ER membrane (arm)
   palmitoleoyl-CoA(4-) + diglyceride (1-16:1, 2-16:1) -> pmet_r_2378  (endoplasmic reticulum membrane)
   Genes: ARE1 [YCR048W] or ARE2 [YNR019W] or DGA1 [YOR245C]

348. diacylglycerol acyltransferase (1-16:1, 2-16:1, 3-16:1), ER membrane (No1)
   2.69e-08 holo_prot_P25628 [cytoplasm] + pmet_r_2378 [endoplasmic reticulum membrane] -> CoA [endoplasmic reticulum membrane] + triglyceride (1-16:1, 2-16:1, 3-16:1) [endoplasmic reticulum membrane]
   Genes: ARE1 [YCR048W]

349. diacylglycerol acyltransferase (1-16:1, 2-16:1, 3-16:1), ER membrane (No2)
   2.69e-08 holo_prot_P53629 [cytoplasm] + pmet_r_2378 [endoplasmic reticulum membrane] -> CoA [endoplasmic reticulum membrane] + triglyceride (1-16:1, 2-16:1, 3-16:1) [endoplasmic reticulum membrane]
   Genes: ARE2 [YNR019W]

350. diacylglycerol acyltransferase (1-16:1, 2-16:1, 3-16:1), ER membrane (No3)
   0.00030193 holo_prot_Q08650 [cytoplasm] + pmet_r_2378 [endoplasmic reticulum membrane] -> CoA [endoplasmic reticulum membrane] + triglyceride (1-16:1, 2-16:1, 3-16:1) [endoplasmic reticulum membrane]
   Genes: DGA1 [YOR245C]

351. diacylglycerol acyltransferase (1-16:1, 2-18:1, 3-16:1), ER membrane (arm)
   palmitoleoyl-CoA(4-) + diglyceride (1-16:1, 2-18:1) -> pmet_r_2379  (endoplasmic reticulum membrane)
   Genes: ARE1 [YCR048W] or ARE2 [YNR019W] or DGA1 [YOR245C]

352. diacylglycerol acyltransferase (1-16:1, 2-18:1, 3-16:1), ER membrane (No1)
   2.69e-08 holo_prot_P25628 [cytoplasm] + pmet_r_2379 [endoplasmic reticulum membrane] -> CoA [endoplasmic reticulum membrane] + triglyceride (1-16:1, 2-18:1, 3-16:1) [endoplasmic reticulum membrane]
   Genes: ARE1 [YCR048W]

353. diacylglycerol acyltransferase (1-16:1, 2-18:1, 3-16:1), ER membrane (No2)
   2.69e-08 holo_prot_P53629 [cytoplasm] + pmet_r_2379 [endoplasmic reticulum membrane] -> CoA [endoplasmic reticulum membrane] + triglyceride (1-16:1, 2-18:1, 3-16:1) [endoplasmic reticulum membrane]
   Genes: ARE2 [YNR019W]

354. diacylglycerol acyltransferase (1-16:1, 2-18:1, 3-16:1), ER membrane (No3)
   0.00030193 holo_prot_Q08650 [cytoplasm] + pmet_r_2379 [endoplasmic reticulum membrane] -> CoA [endoplasmic reticulum membrane] + triglyceride (1-16:1, 2-18:1, 3-16:1) [endoplasmic reticulum membrane]
   Genes: DGA1 [YOR245C]

355. diacylglycerol acyltransferase (1-18:0, 2-16:1, 3-16:1), ER membrane (arm)
   palmitoleoyl-CoA(4-) + diglyceride (1-18:0, 2-16:1) -> pmet_r_2380  (endoplasmic reticulum membrane)
   Genes: ARE1 [YCR048W] or ARE2 [YNR019W] or DGA1 [YOR245C]

356. diacylglycerol acyltransferase (1-18:0, 2-16:1, 3-16:1), ER membrane (No1)
   2.69e-08 holo_prot_P25628 [cytoplasm] + pmet_r_2380 [endoplasmic reticulum membrane] -> CoA [endoplasmic reticulum membrane] + triglyceride (1-18:0, 2-16:1, 3-16:1) [endoplasmic reticulum membrane]
   Genes: ARE1 [YCR048W]

357. diacylglycerol acyltransferase (1-18:0, 2-16:1, 3-16:1), ER membrane (No2)
   2.69e-08 holo_prot_P53629 [cytoplasm] + pmet_r_2380 [endoplasmic reticulum membrane] -> CoA [endoplasmic reticulum membrane] + triglyceride (1-18:0, 2-16:1, 3-16:1) [endoplasmic reticulum membrane]
   Genes: ARE2 [YNR019W]

358. diacylglycerol acyltransferase (1-18:0, 2-16:1, 3-16:1), ER membrane (No3)
   0.00030193 holo_prot_Q08650 [cytoplasm] + pmet_r_2380 [endoplasmic reticulum membrane] -> CoA [endoplasmic reticulum membrane] + triglyceride (1-18:0, 2-16:1, 3-16:1) [endoplasmic reticulum membrane]
   Genes: DGA1 [YOR245C]

359. diacylglycerol acyltransferase (1-18:0, 2-18:1, 3-16:1), ER membrane (arm)
   palmitoleoyl-CoA(4-) + diglyceride (1-18:0, 2-18:1) -> pmet_r_2381  (endoplasmic reticulum membrane)
   Genes: ARE1 [YCR048W] or ARE2 [YNR019W] or DGA1 [YOR245C]

360. diacylglycerol acyltransferase (1-18:0, 2-18:1, 3-16:1), ER membrane (No1)
   2.69e-08 holo_prot_P25628 [cytoplasm] + pmet_r_2381 [endoplasmic reticulum membrane] -> CoA [endoplasmic reticulum membrane] + triglyceride (1-18:0, 2-18:1, 3-16:1) [endoplasmic reticulum membrane]
   Genes: ARE1 [YCR048W]

361. diacylglycerol acyltransferase (1-18:0, 2-18:1, 3-16:1), ER membrane (No2)
   2.69e-08 holo_prot_P53629 [cytoplasm] + pmet_r_2381 [endoplasmic reticulum membrane] -> CoA [endoplasmic reticulum membrane] + triglyceride (1-18:0, 2-18:1, 3-16:1) [endoplasmic reticulum membrane]
   Genes: ARE2 [YNR019W]

362. diacylglycerol acyltransferase (1-18:0, 2-18:1, 3-16:1), ER membrane (No3)
   0.00030193 holo_prot_Q08650 [cytoplasm] + pmet_r_2381 [endoplasmic reticulum membrane] -> CoA [endoplasmic reticulum membrane] + triglyceride (1-18:0, 2-18:1, 3-16:1) [endoplasmic reticulum membrane]
   Genes: DGA1 [YOR245C]

363. diacylglycerol acyltransferase (1-18:1, 2-16:1, 3-16:1), ER membrane (arm)
   palmitoleoyl-CoA(4-) + diglyceride (1-18:1, 2-16:1) -> pmet_r_2382  (endoplasmic reticulum membrane)
   Genes: ARE1 [YCR048W] or ARE2 [YNR019W] or DGA1 [YOR245C]

364. diacylglycerol acyltransferase (1-18:1, 2-16:1, 3-16:1), ER membrane (No1)
   2.69e-08 holo_prot_P25628 [cytoplasm] + pmet_r_2382 [endoplasmic reticulum membrane] -> CoA [endoplasmic reticulum membrane] + triglyceride (1-18:1, 2-16:1, 3-16:1) [endoplasmic reticulum membrane]
   Genes: ARE1 [YCR048W]

365. diacylglycerol acyltransferase (1-18:1, 2-16:1, 3-16:1), ER membrane (No2)
   2.69e-08 holo_prot_P53629 [cytoplasm] + pmet_r_2382 [endoplasmic reticulum membrane] -> CoA [endoplasmic reticulum membrane] + triglyceride (1-18:1, 2-16:1, 3-16:1) [endoplasmic reticulum membrane]
   Genes: ARE2 [YNR019W]

366. diacylglycerol acyltransferase (1-18:1, 2-16:1, 3-16:1), ER membrane (No3)
   0.00030193 holo_prot_Q08650 [cytoplasm] + pmet_r_2382 [endoplasmic reticulum membrane] -> CoA [endoplasmic reticulum membrane] + triglyceride (1-18:1, 2-16:1, 3-16:1) [endoplasmic reticulum membrane]
   Genes: DGA1 [YOR245C]

367. diacylglycerol acyltransferase (1-18:1, 2-18:1, 3-16:1), ER membrane (arm)
   palmitoleoyl-CoA(4-) + diglyceride (1-18:1, 2-18:1) -> pmet_r_2383  (endoplasmic reticulum membrane)
   Genes: ARE1 [YCR048W] or ARE2 [YNR019W] or DGA1 [YOR245C]

368. diacylglycerol acyltransferase (1-18:1, 2-18:1, 3-16:1), ER membrane (No1)
   2.69e-08 holo_prot_P25628 [cytoplasm] + pmet_r_2383 [endoplasmic reticulum membrane] -> CoA [endoplasmic reticulum membrane] + triglyceride (1-18:1, 2-18:1, 3-16:1) [endoplasmic reticulum membrane]
   Genes: ARE1 [YCR048W]

369. diacylglycerol acyltransferase (1-18:1, 2-18:1, 3-16:1), ER membrane (No2)
   2.69e-08 holo_prot_P53629 [cytoplasm] + pmet_r_2383 [endoplasmic reticulum membrane] -> CoA [endoplasmic reticulum membrane] + triglyceride (1-18:1, 2-18:1, 3-16:1) [endoplasmic reticulum membrane]
   Genes: ARE2 [YNR019W]

370. diacylglycerol acyltransferase (1-18:1, 2-18:1, 3-16:1), ER membrane (No3)
   0.00030193 holo_prot_Q08650 [cytoplasm] + pmet_r_2383 [endoplasmic reticulum membrane] -> CoA [endoplasmic reticulum membrane] + triglyceride (1-18:1, 2-18:1, 3-16:1) [endoplasmic reticulum membrane]
   Genes: DGA1 [YOR245C]

371. acyl-CoA:sterol acyltransferase (palmitoleoyl-CoA:ergosterol), ER membrane (reversible) (No2)
   2.69e-08 holo_prot_P53629 [cytoplasm] + pmet_r_0132_REV [endoplasmic reticulum membrane] -> palmitoleoyl-CoA(4-) [endoplasmic reticulum membrane] + ergosterol [endoplasmic reticulum membrane]
   Genes: ARE2 [YNR019W]

372. acyl-CoA:sterol acyltransferase (palmitoleoyl-CoA:ergosterol), ER membrane (No2)
   2.69e-08 holo_prot_P53629 [cytoplasm] + pmet_r_0132 [endoplasmic reticulum membrane] -> CoA [endoplasmic reticulum membrane] + ergosteryl palmitoleate [endoplasmic reticulum membrane]
   Genes: ARE2 [YNR019W]

373. acyl-CoA:sterol acyltransferase (oleoyl-CoA:ergosterol), ER membrane (reversible) (No2)
   2.69e-08 holo_prot_P53629 [cytoplasm] + pmet_r_0127_REV [endoplasmic reticulum membrane] -> oleoyl-CoA [endoplasmic reticulum membrane] + ergosterol [endoplasmic reticulum membrane]
   Genes: ARE2 [YNR019W]

374. acyl-CoA:sterol acyltransferase (oleoyl-CoA:ergosterol), ER membrane (No2)
   2.69e-08 holo_prot_P53629 [cytoplasm] + pmet_r_0127 [endoplasmic reticulum membrane] -> CoA [endoplasmic reticulum membrane] + ergosteryl oleate [endoplasmic reticulum membrane]
   Genes: ARE2 [YNR019W]

Subsystem: Steroid biosynthesis